Organism: Homo sapiens
Evidence: text mining, prediction, high-throughput screens or automatic expansion of pathway diagrams; not curated as such by hand

Text-mined or predicted regulation:
1. IL17A (Interleukin-17A) acts on [this gene product] [REACH, Sparser; PMID 21084215, 26374165]
2. APC (Adenomatous polyposis coli protein) acts on [this gene product] [Sparser; PMID 32231133]
3. CCNA2 (Cyclin-A2) acts on [this gene product] [RLIMS-P; PMID 17601773]
4. F2 (Prothrombin) acts on [this gene product] [Sparser; PMID 28428115]
5. FGF2 (Fibroblast growth factor 2) acts on [this gene product] [Sparser; PMID 30871024]
6. GH1 (Somatotropin) acts on [this gene product] [BEL-Large-Corpus; PMID 12213825]
7. IL1A (Interleukin-1 alpha) acts on [this gene product] [REACH; PMID 24086653]
8. LPA (Apolipoprotein(a)) acts on [this gene product] [REACH; PMID 20804754]
9. MFSD11 (UNC93-like protein MFSD11) acts on [this gene product] [REACH; PMID 21487015]
10. PAK4 (Serine/threonine-protein kinase PAK 4) acts on [this gene product] [REACH; PMID 30808546]
11. PRKAA2 (5'-AMP-activated protein kinase catalytic subunit alpha-2) acts on [this gene product] [REACH; PMID 29563610]
12. PRKCB (Protein kinase C beta type) acts on [this gene product] [NetworKIN; PMID 17570479]
13. TGFA (Protransforming growth factor alpha) acts on [this gene product] [REACH, Sparser; PMID 10635333]
14. Signalling regulators without a cited paper, each acts on [this gene product]: CAMK4 [PhosphoNetworks]; HRAS [REACH]
15. CEBPD (CCAAT/enhancer-binding protein delta) induces transcription of [this gene product] [ExTRI, GEREDB; PMID 11559710, 1741402, 18092000, 18703634, 7646815, 7910803]
16. FOSL2 (Fos-related antigen 2) induces transcription of [this gene product] [GEREDB; PMID 15299028]
17. PDX1 (Pancreas/duodenum homeobox protein 1) represses transcription of [this gene product] [ExTRI, GEREDB; PMID 17705277]
18. PPARD (Peroxisome proliferator-activated receptor delta) induces transcription of [this gene product] [GEREDB; PMID 16061473]
19. SMARCA1 (SWI/SNF-related matrix-associated actin-dependent regulator of chromatin subfamily A member 1) induces transcription of [this gene product] [ExTRI; PMID 18358708]
20. Transcription factors without a cited paper, each regulates transcription of [this gene product]: ADNP, CUX1, MAZ, MBD3, RFX5, SMAD1, THAP1, ZHX1, ZKSCAN1, ZNF592, ZNF92 [ReMap, DoRothEA confidence D]; CTCF [ENCODE-proximal, PAZAR, DoRothEA confidence D]; E2F1, E2F4, ETS1, FOXA1, GATA3, HNF4A, MITF, STAT1, TFAP2C [PAZAR, DoRothEA confidence D]; EP300, JUND, RAD21, SMC3, ZBTB7A [ENCODE-proximal]; RELA [ARACNe-GTEx, KEGG, DoRothEA confidence D]
21. Phosphorylation at Ser110 by MAPK3 [NCI-PID; PMID 10995751, 12048245, 15878863]; MAPK1 [NCI-PID; PMID 10995751, 12048245, 15878863]; MAP3K11 [NCI-PID; PMID 10995751, 12048245, 15878863]
22. Phosphorylation at Ser223 by HRAS [REACH]
23. Phosphorylation at Thr226 by MAPK1 [KEA; PMID 17570479]; MAPK10 [KEA; PMID 17570479]; CDK1 [KEA; PMID 17570479]
24. Phosphorylation at Ser230 by GSK3B [KEA; PMID 17570479]; CDK1 [KEA; PMID 17570479]
25. Phosphorylation at Ser231 by CCNA2 [RLIMS-P; PMID 17601773]; MAPK3 [PhosphoNetworks]
26. Phosphorylation at Thr235 by MAP3K11 [NCI-PID; PMID 10995751, 12048245, 15878863]; IL17A [REACH, Sparser; PMID 21084215, 26374165]; GH1 [BEL-Large-Corpus; PMID 12213825]; PAK4 [REACH; PMID 30808546]; LPA [REACH; PMID 20804754]; IL1A [REACH; PMID 24086653]; F2 [Sparser; PMID 28428115]; MFSD11 [REACH; PMID 21487015]; PRKAA2 [REACH; PMID 29563610]; [this gene product] [Sparser; PMID 26117538]; APC [Sparser; PMID 32231133]; FGF2 [Sparser; PMID 30871024]
27. Phosphorylation at Thr266 by TGFA [REACH, Sparser; PMID 10635333]; PRKCB [KEA; PMID 17570479]
28. Phosphorylation at Ser321 by RPS6KA1 [Reactome]; RPS6KA2 [Reactome]; RPS6KA3 [Reactome]
29. Phosphorylation at Ser325 by RPS6KA3 [KEA; PMID 17570479]; RPS6KA1 [PhosphoNetworks]; CAMK4 [PhosphoNetworks]

Target: CEBPB
Identifier: P17676
Protein name: CCAAT/enhancer-binding protein beta